Protein lipoylation via endogenous pathway in Halorubrum californiense DSM 19288

Class: Protein modification. Proteins placed by automatic annotation (unreviewed entries).

Sub-pathway: protein N(6)-(lipoyl)lysine from octanoyl-[acyl-carrier-protein]
Step 2 of 2: lipoyl synthase (EC 2.8.1.8). Genes: lipA (C463_04841, M0EGT0)
  [[Fe-S] cluster scaffold protein carrying a second [4Fe-4S](2+) cluster] + N(6)-octanoyl-L-lysyl-[protein] + 2 oxidized [2Fe-2S]-[ferredoxin] + 2 S-adenosyl-L-methionine + 4 H(+) = [[Fe-S] cluster scaffold protein] + N(6)-[(R)-dihydrolipoyl]-L-lysyl-[protein] + 4 Fe(3+) + 2 hydrogen sulfide + 2 5'-deoxyadenosine + 2 L-methionine + 2 reduced [2Fe-2S]-[ferredoxin] [RHEA:16585]
